AGORA2 Aggregatibacter aphrophilus F0387: Geraniol degradation
Organism: Aggregatibacter aphrophilus F0387
4 reactions and 9 genes.

reaction | equation | compartment | EC | gene rule | PMID
geranyl-diphosphate diphosphate-lyase [(3R)-linalool-forming] | Geranyl diphosphate + H2O <-> (3R)-Linalool + Diphosphate | cytosol | - | WP_005702678.1 or HMPREF9335_RS00320 | -
geranoyl-CoA:carbon-dioxide ligase (ADP-forming) | ATP + cis-Geranyl-CoA + Bicarbonate <-> ADP + H+ + Isohexenyl-glutaconyl-CoA + phosphate | cytosol | - | HMPREF9335_RS07925 | -
geranial:NAD+ oxidoreductase | H2O + NAD+ + trans-Citral <-> Geranic acid + 2 H+ + NADH | cytosol | - | HMPREF9335_RS09620 or WP_005702173.1 or HMPREF9335_RS02420 or WP_005700391.1 | -
3-hydroxy-3-(4-methylpent-3-en-1-yl)glutaryl-CoA acetate-lyase | 3-Hydroxy-3-(4-methylpent-3-en-1-yl)glutaryl-CoA <-> 7-Methyl-3-oxo-6-octenoyl-CoA + Acetate | cytosol | - | WP_005700232.1 or HMPREF9335_RS10280 | -